chlorogenic acid biosynthesis II

Organism: Zea mays B73
Source: MaizeGDB_E2P2_B73 E2P2 pathway table (computationally predicted pathway/genome database)

Identifier: PWY-6040
Pathway class: Cinnamate Biosynthesis
Evidence in the reference record: computational

Summary (from the reference record of this pathway):
Chlorogenic acid 5-O-caffeoyl-D-quinic acid of the most widespread hydroxycinnamic acid derivatives in the plant kingdom. Their physiological roles include defense, disease resistance and role in growth regulation [PMID 2821918]. The reaction is strictly dependent on molecular oxygen and on NADPH as reducing cofactor. only one enzyme species which is responsible for the hydroxylation of the 5-O-(4-coumaric) esters of both D-quinate and shikimate. The activity of this enzyme is greatly increased by in vivo irradiation of the cells with blue/uv light. Biosynthesis of the predominant caffeic acid conjugates in carrot Daucus carota cells occurs via the corresponding 4-coumaric acid esters. Thus, in this system, 5-O-(4-coumaroyl)-D-quinate can be seen as the final intermediate in the chlorogenic acid pathway.

Steps:
1. L-quinate + (E)-4-coumaroyl-CoA => trans-5-O-(4-coumaroyl)-D-quinate + coenzyme A (EC 2.3.1.133; RXN-2601)
   enzyme: shikimate O-hydroxycinnamoyltransferase, encoded by Zm00001eb038890, Zm00001eb078220, Zm00001eb098190, Zm00001eb124150, Zm00001eb124170, Zm00001eb124190, Zm00001eb125070, Zm00001eb125080, Zm00001eb134960, Zm00001eb186310, Zm00001eb246860, Zm00001eb268400, Zm00001eb374550
2. H+ + trans-5-O-(4-coumaroyl)-D-quinate + dioxygen + NADPH => chlorogenate + H2O + NADP+ (EC 1.14.13.36; 1.14.13.36-RXN)
   no enzyme is linked to this step in the database
3. shikimate + (E)-4-coumaroyl-CoA => 4-coumaroylshikimate + coenzyme A (EC 2.3.1.133; 2.3.1.133-RXN)
   enzyme: shikimate O-hydroxycinnamoyltransferase, encoded by Zm00001eb038890, Zm00001eb078220, Zm00001eb098190, Zm00001eb124150, Zm00001eb124170, Zm00001eb124190, Zm00001eb125070, Zm00001eb125080, Zm00001eb134960, Zm00001eb186310, Zm00001eb246860, Zm00001eb268400, Zm00001eb374550
4. 4-coumaroylshikimate + NADPH + dioxygen + H+ => 5-O-caffeoylshikimate + NADP+ + H2O (EC 1.14.13.36; RXN-2581)
   no enzyme is linked to this step in the database

Genes (13): Zm00001eb038890, Zm00001eb078220, Zm00001eb098190, Zm00001eb124150, Zm00001eb124170, Zm00001eb124190, Zm00001eb125070, Zm00001eb125080, Zm00001eb134960, Zm00001eb186310, Zm00001eb246860, Zm00001eb268400, Zm00001eb374550
